One subsystem of AGORA2 Haemophilus influenzae Hi375, a genome-scale metabolic model of Haemophilus influenzae Hi375, version 2.01: 7 reactions and 6 genes.
Reactions are grouped by the subsystem they have in other AGORA2 strains.

1. arabinose-5-phosphate isomerase, EC 5.3.1.13
   D-ribulose 5-phosphate(2-) <=> D-Arabinose 5-phosphate  (cytoplasm)
   Genes: Haemophilus_influenzae_Hi375__.RAST.CDS.1133

2. glucuronate isomerase (D-glucuronate), EC 5.3.1.12
   D-glucuronate <=> D-Fructuronate  (cytoplasm)
   Genes: Haemophilus_influenzae_Hi375__.RAST.CDS.1017

3. Mannonate oxidoreductase, EC 1.1.1.57
   D-Mannonate + NAD+ <=> D-Fructuronate + H+ + NADH  (cytoplasm)
   Genes: Haemophilus_influenzae_Hi375__.RAST.CDS.1016

4. glucuronate isomerase (D-galacturonate), EC 5.3.1.12
   D-Galacturonate <=> D-Tagaturonate  (cytoplasm)
   Genes: Haemophilus_influenzae_Hi375__.RAST.CDS.1017

5. D-mannonate hydrolyase, EC 4.2.1.8
   D-Mannonate => 2-Dehydro-3-deoxy-D-gluconate + H2O  (cytoplasm)
   Genes: Haemophilus_influenzae_Hi375__.RAST.CDS.1009

6. 2-dehydro-3-deoxygluconokinase, EC 2.7.1.178, 2.7.1.45
   2-Dehydro-3-deoxy-D-gluconate + ATP => 2-Dehydro-3-deoxy-D-gluconate 6-phosphate + ADP + H+  (cytoplasm)
   Genes: Haemophilus_influenzae_Hi375__.RAST.CDS.1015

7. xylose isomerase, EC 5.3.1.5
   aldehydo-D-xylose <=> D-xylulose  (cytoplasm)
   Genes: Haemophilus_influenzae_Hi375__.RAST.CDS.1703

Subsystem: Pentose and glucuronate interconversions